Organism: Ostreococcus lucimarinus
Source: MapMan bin assignment (Mercator4 X4, Ensembl Plants 39)

Genes assigned to this bin (2):
- OSTLU_49799 (hypothetical protein)
- OSTLU_50379 (predicted protein)

MapMan bin: RNA processing > RNA decay > exosome complex > associated co-factors > Nuclear Exosome Targeting (NEXT) activation complex > MTR4/HEN2 ATP-dependent RNA helicase
Identifier: 16.8.1.2.3.1
Parent bin: RNA processing > RNA decay > exosome complex > associated co-factors > Nuclear Exosome Targeting (NEXT) activation complex
